One subsystem of ecModel_batch (Yeast-Species-GEMs, ec_Eremothecium_sinecaudum_GEM), a genome-scale metabolic model of Eremothecium sinecaudum: 333 reactions and 179 genes (part 1 of 2).

reaction | equation | compartment | EC | gene rule | PMID
2-oxo-4-methyl-3-carboxypentanoate decarboxylation | (2S)-2-isopropyl-3-oxosuccinate + H+ => 4-methyl-2-oxopentanoate + CO2 | cytoplasm | 2.6.1.42 | BAT2 [YJR148W] | -
4-methyl-2-oxopentanoate decarboxylase | 4-methyl-2-oxopentanoate + H+ => 3-methylbutanal + CO2 | cytoplasm | 4.1.1.- | THI3 [A0A109UZP7_9SACH] | -
aldehyde dehydrogenase (isoamyl alcohol, NADP) | 3-methylbutanal + H+ + NADPH => isoamylol + NADP(+) | cytoplasm | 1.1.1.2 | ADH7 [YCR105W] | -
aldehyde dehydrogenase (acetaldehyde, NADP) | acetaldehyde + H2O + NADP(+) => acetate + 2 H+ + NADPH | cytoplasm | 1.2.1.4 | ALD6 [YPL061W] | -
acetyl-CoA synthetase (No1) | acetate + ATP + CoA + 2.9551e-08 prot_A0A120K263 => acetyl-CoA + AMP + diphosphate | cytoplasm | - | ACS1 [A0A120K263_9SACH] | -
acetyl-CoA C-acetyltransferase | 2 acetyl-CoA => acetoacetyl-CoA + CoA | cytoplasm | 2.3.1.9 | ERG10 [A0A0X8HRE7_9SACH] | -
acetyl-CoA C-acetyltransferase (reversible) | acetoacetyl-CoA + CoA => 2 acetyl-CoA | cytoplasm | 2.3.1.9 | ERG10 [A0A0X8HRE7_9SACH] | -
homoserine O-trans-acetylase | acetyl-CoA + L-homoserine => CoA + O-acetyl-L-homoserine | cytoplasm | 2.3.1.31 | MET2 [A0A120K1N4_9SACH] | -
cystathionine gamma-synthase | L-cysteine + O-acetyl-L-homoserine => acetate + H+ + L-cystathionine | cytoplasm | 2.5.1.48 | STR2 [YJR130C] | -
cystathionine g-lyase | H2O + L-cystathionine => 2-oxobutanoate + ammonium + L-cysteine | cytoplasm | 4.4.1.1 | CYS3 [A0A125RDX4_9SACH] | -
O-succinylhomoserine lyase (L-cysteine) | L-cysteine + O-succinyl-L-homoserine => H+ + L-cystathionine + succinate | cytoplasm | 4.4.1.1 | YLL058W or YML082W [A0A0X8HVD8_9SACH] or CYS3 [A0A125RDX4_9SACH] | -
O-succinylhomoserine lyase (L-cysteine) (reversible) | H+ + L-cystathionine + succinate => L-cysteine + O-succinyl-L-homoserine | cytoplasm | 4.4.1.1 | YLL058W or YML082W [A0A0X8HVD8_9SACH] or CYS3 [A0A125RDX4_9SACH] | -
hydroxymethylglutaryl CoA synthase (No1) | acetoacetyl-CoA + acetyl-CoA + H2O + 0.00066934 prot_A0A0X8HU50 => 3-hydroxy-3-methylglutaryl-CoA + CoA + H+ | cytoplasm | - | ERG13 [A0A0X8HU50_9SACH] | -
hydroxymethylglutaryl CoA reductase (No1) | 3-hydroxy-3-methylglutaryl-CoA + 2 H+ + 2 NADPH + 0.012077 prot_A0A0X8HUP6 => (R)-mevalonate + CoA + 2 NADP(+) | cytoplasm | - | HMG1 [A0A0X8HUP6_9SACH] | -
mevalonate kinase (atp) (No1) | (R)-mevalonate + ATP + 1.2684e-05 prot_A0A120K0R0 => (R)-5-phosphomevalonic acid + ADP + H+ | cytoplasm | - | ERG12 [A0A120K0R0_9SACH] | -
phosphomevalonate kinase (No1) | (R)-5-phosphomevalonic acid + ATP + 8.1699e-05 prot_A0A109UVX7 => (R)-5-diphosphomevalonic acid + ADP | cytoplasm | - | ERG8 [A0A109UVX7_9SACH] | -
mevalonate pyrophoshate decarboxylase (No1) | (R)-5-diphosphomevalonic acid + ATP + 5.6689e-05 prot_A0A0X8HW44 => ADP + CO2 + isopentenyl diphosphate + phosphate | cytoplasm | - | MVD1 [A0A0X8HW44_9SACH] | -
farnesyltranstransferase | farnesyl diphosphate + isopentenyl diphosphate => geranylgeranyl diphosphate + diphosphate | cytoplasm | 2.5.1.-, 2.5.1.1, 2.5.1.10, 2.5.1.29 | BTS1 [A0A0X8HSU2_9SACH] | -
isopentenyl-diphosphate D-isomerase | isopentenyl diphosphate => prenyl diphosphate(3-) | cytoplasm | 5.3.3.2 | IDI1 [A0A120K1R4_9SACH] | -
isopentenyl-diphosphate D-isomerase (reversible) | prenyl diphosphate(3-) => isopentenyl diphosphate | cytoplasm | 5.3.3.2 | IDI1 [A0A120K1R4_9SACH] | -
mevalonate kinase (ctp) (No1) | (R)-mevalonate + CTP + 1.2684e-05 prot_A0A120K0R0 => (R)-5-phosphomevalonic acid + CDP + H+ | cytoplasm | - | ERG12 [A0A120K0R0_9SACH] | -
nucleoside diphosphate kinase (No1) | ATP + CDP + 1.0522e-06 prot_A0A0X8HSU1 => ADP + CTP | cytoplasm | - | YNK1 [A0A0X8HSU1_9SACH] | -
mevalonate kinase (gtp) (No1) | (R)-mevalonate + GTP + 1.2684e-05 prot_A0A120K0R0 => (R)-5-phosphomevalonic acid + GDP + H+ | cytoplasm | - | ERG12 [A0A120K0R0_9SACH] | -
mevalonate kinase (UTP) (No1) | (R)-mevalonate + UTP + 1.2684e-05 prot_A0A120K0R0 => (R)-5-phosphomevalonic acid + H+ + UDP | cytoplasm | - | ERG12 [A0A120K0R0_9SACH] | -
aldehyde dehydrogenase (indole-3-acetaldehyde, NADP) | H2O + indol-3-ylacetaldehyde + NADP(+) => 2 H+ + indole-3-acetate + NADPH | cytoplasm | 1.2.1.4 | ALD6 [YPL061W] | -
C-3 sterol dehydrogenase | NADP(+) + zymosterol intermediate 1c => CO2 + H+ + NADPH + zymosterol intermediate 2 | cytoplasm | 1.1.1.170 | ERG26 [A0A120K2L0_9SACH] | -
isocitrate dehydrogenase (NADP) | isocitrate + NADP(+) => 2-oxoglutarate + CO2 + NADPH | cytoplasm | 1.1.1.42 | IDP2 [YLR174W] | -
glutamate synthase (NADH2) | 2-oxoglutarate + H+ + L-glutamine + NADH => 2 L-glutamate + NAD | cytoplasm | 1.4.1.14 | GLT1 [A0A109UYQ4_9SACH] | -
2-aminoadipate transaminase | 2-oxoadipic acid + L-glutamate => 2-oxoglutarate + L-2-aminoadipate | cytoplasm | 2.6.1.39, 2.6.1.57, 2.6.1.7 | ARO8 [A0A0X8HUV6_9SACH] or BNA3 [A0A109UXD9_9SACH] | -
isoleucine transaminase | 2-oxoglutarate + L-isoleucine => (S)-3-methyl-2-oxopentanoate + L-glutamate | cytoplasm | 2.6.1.42 | BAT2 [YJR148W] | -
3-methyl-2-oxopentanoate decarboxylase | (S)-3-methyl-2-oxopentanoate + H+ => 2-methylbutanal + CO2 | cytoplasm | 4.1.1.-, 4.1.1.1, 4.1.1.43, 4.1.1.74 | THI3 [A0A109UZP7_9SACH] or PDC6 [YGR087C] or PDC1 [YLR044C] or PDC5 [YLR134W] | -
aldehyde dehydrogenase (2-methylbutanol, NADP) | 2-methylbutanal + H+ + NADPH => 2-methylbutanol + NADP(+) | cytoplasm | 1.1.1.-, 1.1.1.2 | ADH7 [YCR105W] or YPR1 [YDR368W] | -
glucose 6-phosphate dehydrogenase (No1) | D-glucose 6-phosphate + NADP(+) + 3.3467e-06 prot_A0A120K1L2 => 6-O-phosphono-D-glucono-1,5-lactone + H+ + NADPH | cytoplasm | - | ZWF1 [A0A120K1L2_9SACH] | -
6-phosphogluconolactonase | 6-O-phosphono-D-glucono-1,5-lactone + H2O => 6-phospho-D-gluconate + H+ | cytoplasm | 3.1.1.31 | AW171_hschr74455 [A0A0X8HVY8_9SACH] or SOL3 [YHR163W] | -
phosphogluconate dehydrogenase (No1) | 6-phospho-D-gluconate + NADP(+) + 3.8052e-06 prot_A0A109UWH7 => CO2 + D-ribulose 5-phosphate + NADPH | cytoplasm | - | AW171_hschr31709 [A0A109UWH7_9SACH] | -
ribose-5-phosphate isomerase | D-ribulose 5-phosphate => ribose-5-phosphate | cytoplasm | 5.3.1.6 | RKI1 [A0A0X8HU84_9SACH] | -
phosphoribosylpyrophosphate synthetase | ATP + ribose-5-phosphate => AMP + H+ + PRPP | cytoplasm | 2.7.6.1 | (PRS1 [A0A0X8HR72_9SACH] and PRS2 [YER099C]) or (PRS1 [A0A0X8HR72_9SACH] and PRS3 [A0A0X8HVG8_9SACH]) or (PRS1 [A0A0X8HR72_9SACH] and AW171_hschr84684 [A0A109V096_9SACH]) or (PRS2 [YER099C] and PRS5 [A0A125RE09_9SACH]) or (AW171_hschr84684 [A0A109V096_9SACH] and PRS5 [A0A125RE09_9SACH]) | -
anthranilate phosphoribosyltransferase | anthranilate + PRPP => diphosphate + N-(5-phospho-beta-D-ribosyl)anthranilate | cytoplasm | 2.4.2.18 | TRP4 [A0A109UX50_9SACH] | -
phosphoribosylpyrophosphate amidotransferase (No1) | H2O + L-glutamine + PRPP + 9.7982e-05 prot_A0A0X8HV53 => 5-phosphoribosylamine + diphosphate + L-glutamate | cytoplasm | - | ADE4 [A0A0X8HV53_9SACH] | -
phosphoribosylglycinamidine synthetase | 5-phosphoribosylamine + ATP + L-glycine => 5-phospho-ribosyl-glycineamide + ADP + H+ + phosphate | cytoplasm | 6.3.3.1, 6.3.4.13 | ADE5,7 [A0A0X8HWF4_9SACH] | -
glycinamide ribotide transformylase | 10-formyl-THF + 5-phospho-ribosyl-glycineamide => 5'-phosphoribosyl-N-formylglycineamide + H+ + THF | cytoplasm | 2.1.2.2 | ADE8 [A0A0X8HW12_9SACH] | -
5'-phosphoribosylformyl glycinamidine synthetase | 5'-phosphoribosyl-N-formylglycineamide + ATP + H2O + L-glutamine => 5'-phosphoribosyl-N-formylglycineamidine + ADP + H+ + L-glutamate + phosphate | cytoplasm | 6.3.5.3 | ADE6 [A0A120K0Q1_9SACH] | -
phopshoribosylaminoimidazole synthetase | 5'-phosphoribosyl-N-formylglycineamidine + ATP => 5'-phosphoribosyl-5-aminoimidazole + ADP + 2 H+ + phosphate | cytoplasm | 6.3.3.1, 6.3.4.13 | ADE5,7 [A0A0X8HWF4_9SACH] | -
glutamate 5-kinase | ATP + L-glutamate => ADP + L-gamma-glutamyl phosphate | cytoplasm | 2.7.2.11 | PRO1 [A0A120K1C1_9SACH] | -
glutamate-5-semialdehyde dehydrogenase | H+ + L-gamma-glutamyl phosphate + NADPH => L-glutamic 5-semialdehyde + NADP(+) + phosphate | cytoplasm | 1.2.1.41 | PRO2 [A0A0X8HTI9_9SACH] | -
prephenate dehydrogenase (NADP) (No1) | NADP(+) + prephenate + 1.0562e-05 prot_A0A120K1R0 => 3-(4-hydroxyphenyl)pyruvate + CO2 + NADPH | cytoplasm | - | TYR1 [A0A120K1R0_9SACH] | -
tyrosine transaminase | 3-(4-hydroxyphenyl)pyruvate + L-glutamate => 2-oxoglutarate + L-tyrosine | cytoplasm | 2.6.1.39, 2.6.1.57 | ARO8 [A0A0X8HUV6_9SACH] | -
leucine transaminase | 2-oxoglutarate + L-leucine => 4-methyl-2-oxopentanoate + L-glutamate | cytoplasm | 2.6.1.42 | BAT2 [YJR148W] | -
leucine transaminase (reversible) | 4-methyl-2-oxopentanoate + L-glutamate => 2-oxoglutarate + L-leucine | cytoplasm | 2.6.1.42 | BAT2 [YJR148W] | -
phenylalanine transaminase | 2-oxoglutarate + L-phenylalanine => keto-phenylpyruvate + L-glutamate | cytoplasm | 2.6.1.39, 2.6.1.57 | ARO8 [A0A0X8HUV6_9SACH] | -
phenylalanine transaminase (reversible) | keto-phenylpyruvate + L-glutamate => 2-oxoglutarate + L-phenylalanine | cytoplasm | 2.6.1.39, 2.6.1.57 | ARO8 [A0A0X8HUV6_9SACH] | -
tryptophan transaminase | 2-oxoglutarate + L-tryptophan => indole-3-pyruvate + L-glutamate | cytoplasm | 2.6.1.39, 2.6.1.57 | ARO8 [A0A0X8HUV6_9SACH] | -
indole-3-pyruvate decarboxylase | H+ + indole-3-pyruvate => CO2 + indol-3-ylacetaldehyde | cytoplasm | 4.1.1.-, 4.1.1.1, 4.1.1.43, 4.1.1.74 | PDC6 [YGR087C] or PDC1 [YLR044C] or PDC5 [YLR134W] | -
aldehyde dehydrogenase (tryptophol, NAD) (No1) | H+ + indol-3-ylacetaldehyde + NADH + 8.0515e-06 prot_A0A0X8HV18 => NAD + tryptophol | cytoplasm | - | SFA1 [A0A0X8HV18_9SACH] | -
histidinol-phosphate transaminase | 3-(imidazol-4-yl)-2-oxopropyl dihydrogen phosphate + L-glutamate => 2-oxoglutarate + L-histidinol phosphate | cytoplasm | 2.6.1.9 | HIS5 [A0A109UZY9_9SACH] | -
valine transaminase | 2-oxoglutarate + L-valine => 3-methyl-2-oxobutanoate + L-glutamate | cytoplasm | 2.6.1.42 | BAT2 [YJR148W] | -
3-methyl-2-oxobutanoate decarboxylase | 3-methyl-2-oxobutanoate + H+ => CO2 + isobutyraldehyde | cytoplasm | 4.1.1.-, 4.1.1.1, 4.1.1.43, 4.1.1.74 | PDC6 [YGR087C] or PDC1 [YLR044C] or PDC5 [YLR134W] | -
aldehyde dehydrogenase (isobutyl alcohol, NADP) | H+ + isobutyraldehyde + NADPH => isobutanol + NADP(+) | cytoplasm | 1.1.1.2 | ADH7 [YCR105W] | -
aldehyde dehydrogenase (isobutyl alcohol, NAD) (No1) | H+ + isobutyraldehyde + NADH + 8.0515e-06 prot_A0A0X8HV18 => isobutanol + NAD | cytoplasm | - | SFA1 [A0A0X8HV18_9SACH] | -
valine transaminase (reversible) | 3-methyl-2-oxobutanoate + L-glutamate => 2-oxoglutarate + L-valine | cytoplasm | 2.6.1.42 | BAT2 [YJR148W] | -
2-aminoadipate transaminase (reversible) | 2-oxoglutarate + L-2-aminoadipate => 2-oxoadipic acid + L-glutamate | cytoplasm | 2.6.1.39, 2.6.1.57, 2.6.1.7 | ARO8 [A0A0X8HUV6_9SACH] or BNA3 [A0A109UXD9_9SACH] | -
saccharopine dehydrogenase (NADP, L-glutamate forming) | H+ + L-allysine + L-glutamate + NADPH => H2O + L-saccharopine + NADP(+) | cytoplasm | 1.5.1.10 | LYS9 [A0A109UZC6_9SACH] | -
saccharopine dehydrogenase (NAD, L-lysine forming) (No1) | H2O + L-saccharopine + NAD + 1.4775e-05 prot_A0A0X8HT17 => 2-oxoglutarate + H+ + L-lysine + NADH | cytoplasm | - | LYS1 [A0A0X8HT17_9SACH] | -
isocitrate dehydrogenase (NADP) (reversible) | 2-oxoglutarate + CO2 + NADPH => isocitrate + NADP(+) | cytoplasm | 1.1.1.42 | IDP2 [YLR174W] | -
cis-aconitate(3-) to isocitrate (reversible) | isocitrate => cis-aconitate + H2O | cytoplasm | 4.2.1.3 | ACO1 [YLR304C] | -
cis-aconitate(3-) to isocitrate | cis-aconitate + H2O => isocitrate | cytoplasm | 4.2.1.3 | ACO1 [YLR304C] | -
citrate to cis-aconitate(3-), cytoplasmic (reversible) | cis-aconitate + H2O => citrate | cytoplasm | 4.2.1.3 | ACO1 [YLR304C] | -
citrate to cis-aconitate(3-), cytoplasmic | citrate => cis-aconitate + H2O | cytoplasm | 4.2.1.3 | ACO1 [YLR304C] | -
tyrosine transaminase (reversible) | 2-oxoglutarate + L-tyrosine => 3-(4-hydroxyphenyl)pyruvate + L-glutamate | cytoplasm | 2.6.1.39, 2.6.1.57 | ARO8 [A0A0X8HUV6_9SACH] | -
isoleucine transaminase (reversible) | (S)-3-methyl-2-oxopentanoate + L-glutamate => 2-oxoglutarate + L-isoleucine | cytoplasm | 2.6.1.42 | BAT2 [YJR148W] | -
aspartate transaminase (arm) | 2-oxoglutarate + L-aspartate => pmet_r_0216 | cytoplasm | - | AAT2 [A0A0X8HUJ6_9SACH] or AAT1 [A0A125RDX8_9SACH] | -
aspartate transaminase (No1) | pmet_r_0216 + 8.6266e-07 prot_A0A0X8HUJ6 => L-glutamate + oxaloacetate | cytoplasm | - | AAT2 [A0A0X8HUJ6_9SACH] | -
phosphoserine transaminase (No1) | 3-phospho-hydroxypyruvate + L-glutamate + 0.00011156 prot_A0A0X8HWS0 => 2-oxoglutarate + 3-phospho-serine | cytoplasm | - | SER1 [A0A0X8HWS0_9SACH] | -
L-erythro-4-hydroxyglutamate:2-oxoglutarate aminotransferase (No1) | 2-oxoglutarate + erythro-4-hydroxy-L-glutamic acid + 8.6266e-07 prot_A0A0X8HUJ6 => 4-hydroxy-2-oxoglutarate + L-glutamate | cytoplasm | - | AAT2 [A0A0X8HUJ6_9SACH] | -
aspartate transaminase (reversible) (arm) | L-glutamate + oxaloacetate => pmet_r_0216_REV | cytoplasm | - | AAT2 [A0A0X8HUJ6_9SACH] or AAT1 [A0A125RDX8_9SACH] | -
aspartate transaminase (reversible) (No1) | 4.8393e-07 prot_A0A0X8HUJ6 + pmet_r_0216_REV => 2-oxoglutarate + L-aspartate | cytoplasm | - | AAT2 [A0A0X8HUJ6_9SACH] | -
ornithine transaminase (No1) | 2-oxoglutarate + ornithine + 2.8534e-06 prot_A0A109UZW4 => L-glutamate + L-glutamic 5-semialdehyde | cytoplasm | - | CAR2 [A0A109UZW4_9SACH] | -
argininosuccinate synthase | ATP + L-aspartate + L-citrulline => (N(omega)-L-arginino)succinic acid + AMP + diphosphate + H+ | cytoplasm | 6.3.4.5 | ARG1 [A0A120K181_9SACH] | -
argininosuccinate lyase | (N(omega)-L-arginino)succinic acid => fumarate + L-arginine | cytoplasm | 4.3.2.1 | ARG4 [YHR018C] | -
fumarase, cytoplasmic | fumarate + H2O => (S)-malate | cytoplasm | 4.2.1.2 | FUM1 [A0A0X8HRK6_9SACH] | -
malate dehydrogenase, cytoplasmic | (S)-malate + NAD => H+ + NADH + oxaloacetate | cytoplasm | 1.1.1.37 | MDH2 [A0A120K0R4_9SACH] | -
phosphoenolpyruvate carboxykinase | ATP + oxaloacetate => ADP + CO2 + phosphoenolpyruvate | cytoplasm | 4.1.1.49 | PCK1 [A0A0X8HWY6_9SACH] | -
enolase (reversible) | H2O + phosphoenolpyruvate => 2-phospho-D-glyceric acid | cytoplasm | 4.2.1.11 | ERR2 [A0A109UZC9_9SACH] or ENO1 [YGR254W] or ENO2 [YHR174W] or ERR3 [YMR323W] or ERR1 [YOR393W] | -
enolase | 2-phospho-D-glyceric acid => H2O + phosphoenolpyruvate | cytoplasm | 4.2.1.11 | ERR2 [A0A109UZC9_9SACH] or ENO1 [YGR254W] or ENO2 [YHR174W] or ERR3 [YMR323W] or ERR1 [YOR393W] | -
3-deoxy-D-arabino-heptulosonate 7-phosphate synthetase (No1) | D-erythrose 4-phosphate + H2O + phosphoenolpyruvate + 2.2769e-06 prot_A0A109UZ91 => 7-phospho-2-dehydro-3-deoxy-D-arabino-heptonic acid + phosphate | cytoplasm | - | ARO3 [A0A109UZ91_9SACH] | -
3-dehydroquinate synthase (No1) | 7-phospho-2-dehydro-3-deoxy-D-arabino-heptonic acid + 8.9606e-07 prot_A0A109UX51 => 3-dehydroquinate + phosphate | cytoplasm | - | ARO1 [A0A109UX51_9SACH] | -
3-dehydroquinate dehydratase (No1) | 3-dehydroquinate + 8.9606e-07 prot_A0A109UX51 => 3-dehydroshikimate + H2O | cytoplasm | - | ARO1 [A0A109UX51_9SACH] | -
shikimate dehydrogenase (No1) | 3-dehydroshikimate + H+ + NADPH + 2.898e-06 prot_A0A109UX51 => NADP(+) + shikimate | cytoplasm | - | ARO1 [A0A109UX51_9SACH] | -
shikimate kinase (No1) | ATP + shikimate + 4.6296e-06 prot_A0A109UX51 => 3-phosphoshikimic acid + ADP + H+ | cytoplasm | - | ARO1 [A0A109UX51_9SACH] | -
3-phosphoshikimate 1-carboxyvinyltransferase (No1) | 3-phosphoshikimic acid + phosphoenolpyruvate + 8.2672e-06 prot_A0A109UX51 => 5-O-(1-carboxyvinyl)-3-phosphoshikimic acid + phosphate | cytoplasm | - | ARO1 [A0A109UX51_9SACH] | -
chorismate synthase | 5-O-(1-carboxyvinyl)-3-phosphoshikimic acid => chorismate + phosphate | cytoplasm | 4.2.3.5 | ARO2 [A0A0X8HRF2_9SACH] | -
anthranilate synthase | chorismate + L-glutamine => anthranilate + H+ + L-glutamate + pyruvate | cytoplasm | 4.1.3.27 | TRP2 [A0A109V0J6_9SACH] and TRP3 [A0A0X8HUA9_9SACH] | -
pyruvate decarboxylase | H+ + pyruvate => acetaldehyde + CO2 | cytoplasm | 4.1.1.-, 4.1.1.1, 4.1.1.43, 4.1.1.74 | PDC6 [YGR087C] or PDC1 [YLR044C] or PDC5 [YLR134W] | -
acetaldehyde condensation | 2 acetaldehyde => (R)-acetoin | cytoplasm | 4.1.1.-, 4.1.1.1, 4.1.1.43, 4.1.1.74 | PDC6 [YGR087C] or PDC1 [YLR044C] or PDC5 [YLR134W] | -
pyruvate decarboxylase (acetoin-forming) | acetaldehyde + H+ + pyruvate => (R)-acetoin + CO2 | cytoplasm | 4.1.1.-, 4.1.1.1, 4.1.1.43, 4.1.1.74 | PDC6 [YGR087C] or PDC1 [YLR044C] or PDC5 [YLR134W] | -
alcohol dehydrogenase, (acetaldehyde to ethanol) | acetaldehyde + H+ + NADH => ethanol + NAD | cytoplasm | 1.1.1.1 | ADH5 [YBR145W] or ADH1 [YOL086C] | -
alcohol dehydrogenase (ethanol to acetaldehyde) | ethanol + NAD => acetaldehyde + H+ + NADH | cytoplasm | 1.1.1.1 | ADH2 [YMR303C] | -
chorismate mutase (No1) | chorismate + 7.6947e-07 prot_A0A109UWD5 => prephenate | cytoplasm | - | ARO7 [A0A109UWD5_9SACH] | -
prephenate dehydratase | H+ + prephenate => CO2 + H2O + keto-phenylpyruvate | cytoplasm | 4.2.1.51 | PHA2 [A0A120K0R3_9SACH] | -
pyruvate kinase (No1) | ADP + H+ + phosphoenolpyruvate + 1.1973e-06 prot_A0A0X8HT91 => ATP + pyruvate | cytoplasm | - | AW171_hschr52992 [A0A0X8HT91_9SACH] | -
phosphoglycerate mutase (reversible) (arm) | 2-phospho-D-glyceric acid => pmet_r_0893_REV | cytoplasm | - | AW171_hschr265 [A0A120K0P8_9SACH] or GPM1 [A0A109V0G8_9SACH] | -
phosphoglycerate mutase (reversible) (No1) | 5.2411e-07 prot_A0A120K0P8 + pmet_r_0893_REV => 3-phosphonato-D-glycerate(3-) | cytoplasm | - | AW171_hschr265 [A0A120K0P8_9SACH] | -
phosphoglycerate dehydrogenase (No1) | 3-phosphonato-D-glycerate(3-) + NAD + 8.9318e-07 prot_A0A120K1Z7 => 3-phospho-hydroxypyruvate + H+ + NADH | cytoplasm | - | SER33 [A0A120K1Z7_9SACH] | -
phosphoglycerate mutase (arm) | 3-phosphonato-D-glycerate(3-) => pmet_r_0893 | cytoplasm | - | AW171_hschr265 [A0A120K0P8_9SACH] or GPM1 [A0A109V0G8_9SACH] | -
phosphoglycerate mutase (No1) | pmet_r_0893 + 5.2411e-07 prot_A0A120K0P8 => 2-phospho-D-glyceric acid | cytoplasm | - | AW171_hschr265 [A0A120K0P8_9SACH] | -
phosphoglycerate mutase (No2) | 5.2411e-07 prot_A0A109V0G8 + pmet_r_0893 => 2-phospho-D-glyceric acid | cytoplasm | - | GPM1 [A0A109V0G8_9SACH] | -
phosphoglycerate kinase (reversible) (No1) | 3-phosphonato-D-glycerate(3-) + ATP + 7.8468e-07 prot_A0A0X8HRB3 => 1,3-bisphospho-D-glycerate + ADP | cytoplasm | - | PGK1 [A0A0X8HRB3_9SACH] | -
diphosphoglyceromutase (No1) | 1,3-bisphospho-D-glycerate + 5.2411e-07 prot_A0A109V0G8 => 2,3-bisphospho-D-glyceric acid + H+ | cytoplasm | - | GPM1 [A0A109V0G8_9SACH] | -
diphosphoglyceromutase (reversible) (No1) | 2,3-bisphospho-D-glyceric acid + H+ + 5.2411e-07 prot_A0A109V0G8 => 1,3-bisphospho-D-glycerate | cytoplasm | - | GPM1 [A0A109V0G8_9SACH] | -
phosphoglycerate kinase (No1) | 1,3-bisphospho-D-glycerate + ADP + 2.8842e-07 prot_A0A0X8HRB3 => 3-phosphonato-D-glycerate(3-) + ATP | cytoplasm | - | PGK1 [A0A0X8HRB3_9SACH] | -
glyceraldehyde-3-phosphate dehydrogenase (reversible) (No1) | 1,3-bisphospho-D-glycerate + H+ + NADH + 3.7742e-06 prot_A0A109UYN1 => glyceraldehyde 3-phosphate + NAD + phosphate | cytoplasm | - | - | -
glyceraldehyde-3-phosphate dehydrogenase (No1) | glyceraldehyde 3-phosphate + NAD + phosphate + 9.5785e-06 prot_A0A109UYN1 => 1,3-bisphospho-D-glycerate + H+ + NADH | cytoplasm | - | - | -
transaldolase (No1) | glyceraldehyde 3-phosphate + sedoheptulose 7-phosphate + 2.1368e-05 prot_A0A0X8HUM8 => D-erythrose 4-phosphate + D-fructose 6-phosphate | cytoplasm | - | TAL1 [A0A0X8HUM8_9SACH] | -
transketolase 2 (No1) | D-erythrose 4-phosphate + D-xylulose 5-phosphate + 2.851e-06 prot_A0A109UWT9 => D-fructose 6-phosphate + glyceraldehyde 3-phosphate | cytoplasm | - | AW171_hschr2294 [A0A109UWT9_9SACH] | -
glutamine-fructose-6-phosphate transaminase | D-fructose 6-phosphate + L-glutamine => alpha-D-glucosamine 6-phosphate + L-glutamate | cytoplasm | 2.6.1.16 | AW171_hschr2389 [A0A109UX04_9SACH] | -
phosphoglucosamine mutase (reversible) (No1) | alpha-D-glucosamine 6-phosphate + 9.4482e-05 prot_A0A0X8HRM4 => alpha-D-glucosamine 1-phosphate | cytoplasm | - | PCM1 [A0A0X8HRM4_9SACH] | -
phosphoglucosamine mutase (No1) | alpha-D-glucosamine 1-phosphate + 9.4482e-05 prot_A0A0X8HRM4 => alpha-D-glucosamine 6-phosphate | cytoplasm | - | PCM1 [A0A0X8HRM4_9SACH] | -
mannose-6-phosphate isomerase (reversible) | D-fructose 6-phosphate => D-mannose 6-phosphate | cytoplasm | 5.3.1.8 | PMI40 [A0A120K283_9SACH] | -
mannose-6-phosphate isomerase | D-mannose 6-phosphate => D-fructose 6-phosphate | cytoplasm | 5.3.1.8 | PMI40 [A0A120K283_9SACH] | -
phosphofructokinase (No1) | ATP + D-fructose 6-phosphate + 7.7809e-07 prot_A0A0X8HTZ2 => ADP + D-fructose 1,6-bisphosphate + H+ | cytoplasm | - | PFK1 [A0A0X8HTZ2_9SACH] | -
fructose-bisphosphatase | D-fructose 1,6-bisphosphate + H2O => D-fructose 6-phosphate + phosphate | cytoplasm | 3.1.3.11 | FBP1 [A0A109UWM0_9SACH] | -
glucose-6-phosphate isomerase (reversible) (No1) | D-fructose 6-phosphate + 4.2735e-07 prot_A0A0X8HSU0 => D-glucose 6-phosphate | cytoplasm | - | PGI1 [A0A0X8HSU0_9SACH] | -
phosphoglucomutase | D-glucose 6-phosphate => D-glucose 1-phosphate | cytoplasm | 5.4.2.2 | PGM2 [YMR105C] or AW171_hschr2397 [A0A120K101_9SACH] | -
phosphoglucomutase (reversible) | D-glucose 1-phosphate => D-glucose 6-phosphate | cytoplasm | 5.4.2.2 | PGM2 [YMR105C] or AW171_hschr2397 [A0A120K101_9SACH] | -
glucose-6-phosphate isomerase (No1) | D-glucose 6-phosphate + 2.7778e-07 prot_A0A0X8HSU0 => D-fructose 6-phosphate | cytoplasm | - | PGI1 [A0A0X8HSU0_9SACH] | -
transaldolase (reversible) (No1) | D-erythrose 4-phosphate + D-fructose 6-phosphate + 1.213e-05 prot_A0A0X8HUM8 => glyceraldehyde 3-phosphate + sedoheptulose 7-phosphate | cytoplasm | - | TAL1 [A0A0X8HUM8_9SACH] | -
fructose-bisphosphate aldolase (reversible) (No1) | dihydroxyacetone phosphate + glyceraldehyde 3-phosphate + 0.13889 prot_A0A0X8HSX2 => D-fructose 1,6-bisphosphate | cytoplasm | - | FBA1 [A0A0X8HSX2_9SACH] | -
fructose-bisphosphate aldolase (No1) | D-fructose 1,6-bisphosphate + 6.0386e-06 prot_A0A0X8HSX2 => dihydroxyacetone phosphate + glyceraldehyde 3-phosphate | cytoplasm | - | FBA1 [A0A0X8HSX2_9SACH] | -
triose-phosphate isomerase (No1) | dihydroxyacetone phosphate + 5.5556e-07 prot_A0A109V039 => glyceraldehyde 3-phosphate | cytoplasm | - | TPI1 [A0A109V039_9SACH] | -
transketolase 1 (reversible) (No1) | glyceraldehyde 3-phosphate + sedoheptulose 7-phosphate + 2.851e-06 prot_A0A109UWT9 => D-xylulose 5-phosphate + ribose-5-phosphate | cytoplasm | - | AW171_hschr2294 [A0A109UWT9_9SACH] | -
transketolase 1 (No1) | D-xylulose 5-phosphate + ribose-5-phosphate + 2.851e-06 prot_A0A109UWT9 => glyceraldehyde 3-phosphate + sedoheptulose 7-phosphate | cytoplasm | - | AW171_hschr2294 [A0A109UWT9_9SACH] | -
transketolase 2 (reversible) (No1) | D-fructose 6-phosphate + glyceraldehyde 3-phosphate + 2.851e-06 prot_A0A109UWT9 => D-erythrose 4-phosphate + D-xylulose 5-phosphate | cytoplasm | - | AW171_hschr2294 [A0A109UWT9_9SACH] | -
sedoheptulose 1,7-bisphosphate D-glyceraldehyde-3-phosphate-lyase (reversible) (No1) | D-erythrose 4-phosphate + dihydroxyacetone phosphate + 0.13889 prot_A0A0X8HSX2 => sedoheptulose 1,7-bisphosphate | cytoplasm | - | FBA1 [A0A0X8HSX2_9SACH] | -
sedoheptulose bisphosphatase | sedoheptulose 1,7-bisphosphate => phosphate + sedoheptulose 7-phosphate | cytoplasm | 3.1.3.37 | SHB17 [A0A109UXG2_9SACH] | -
phosphofructokinase (s7p) (No1) | ATP + sedoheptulose 7-phosphate + 7.7809e-07 prot_A0A0X8HTZ2 => ADP + H+ + sedoheptulose 1,7-bisphosphate | cytoplasm | - | PFK1 [A0A0X8HTZ2_9SACH] | -
sedoheptulose 1,7-bisphosphate D-glyceraldehyde-3-phosphate-lyase (No1) | sedoheptulose 1,7-bisphosphate + 0.092593 prot_A0A0X8HSX2 => D-erythrose 4-phosphate + dihydroxyacetone phosphate | cytoplasm | - | FBA1 [A0A0X8HSX2_9SACH] | -
D-fructose 1-phosphate D-glyceraldehyde-3-phosphate-lyase (reversible) (No1) | D-glyceraldehyde + dihydroxyacetone phosphate + 0.13889 prot_A0A0X8HSX2 => D-fructose 1-phosphate | cytoplasm | - | FBA1 [A0A0X8HSX2_9SACH] | -
D-fructose 1-phosphate D-glyceraldehyde-3-phosphate-lyase (No1) | D-fructose 1-phosphate + 4.5687e-05 prot_A0A0X8HSX2 => D-glyceraldehyde + dihydroxyacetone phosphate | cytoplasm | - | FBA1 [A0A0X8HSX2_9SACH] | -
ribulose 5-phosphate 3-epimerase (reversible) (No1) | D-xylulose 5-phosphate + 2.1368e-07 prot_A0A109UX06 => D-ribulose 5-phosphate | cytoplasm | - | RPE1 [A0A109UX06_9SACH] | -
ribulose 5-phosphate 3-epimerase (No1) | D-ribulose 5-phosphate + 2.1368e-07 prot_A0A109UX06 => D-xylulose 5-phosphate | cytoplasm | - | RPE1 [A0A109UX06_9SACH] | -
triose-phosphate isomerase (reversible) (No1) | glyceraldehyde 3-phosphate + 1.6633e-08 prot_A0A109V039 => dihydroxyacetone phosphate | cytoplasm | - | TPI1 [A0A109V039_9SACH] | -
phosphopentomutase (reversible) | ribose-5-phosphate => alpha-D-ribose 1-phosphate(2-) | cytoplasm | 5.4.2.2, 5.4.2.7 | AW171_hschr2397 [A0A120K101_9SACH] or PGM2 [YMR105C] or PRM15 [A0A120K232_9SACH] | -
phosphopentomutase | alpha-D-ribose 1-phosphate(2-) => ribose-5-phosphate | cytoplasm | 5.4.2.2, 5.4.2.7 | AW171_hschr2397 [A0A120K101_9SACH] or PGM2 [YMR105C] or PRM15 [A0A120K232_9SACH] | -
ribose-5-phosphate isomerase (reversible) | ribose-5-phosphate => D-ribulose 5-phosphate | cytoplasm | 5.3.1.6 | RKI1 [A0A0X8HU84_9SACH] | -
UTP-glucose-1-phosphate uridylyltransferase (No1) | D-glucose 1-phosphate + H+ + UTP + 2.9728e-06 prot_A0A120K2Q2 => diphosphate + UDP-D-glucose | cytoplasm | - | AW171_hschr74289 [A0A120K2Q2_9SACH] | -
UTP-glucose-1-phosphate uridylyltransferase (reversible) (No1) | diphosphate + UDP-D-glucose + 4.3745e-05 prot_A0A120K2Q2 => D-glucose 1-phosphate + H+ + UTP | cytoplasm | - | AW171_hschr74289 [A0A120K2Q2_9SACH] | -
UDP-N-acetylglucosamine diphosphorylase | H+ + N-acetyl-alpha-D-glucosamine 1-phosphate + UTP => diphosphate + UDP-N-acetyl-alpha-D-glucosamine | cytoplasm | 2.7.7.23 | QRI1 [A0A0X8HUM9_9SACH] | -
UDP-N-acetylglucosamine diphosphorylase (reversible) | diphosphate + UDP-N-acetyl-alpha-D-glucosamine => H+ + N-acetyl-alpha-D-glucosamine 1-phosphate + UTP | cytoplasm | 2.7.7.23 | QRI1 [A0A0X8HUM9_9SACH] | -
phosphoacetylglucosamine mutase (reversible) (No1) | N-acetyl-alpha-D-glucosamine 1-phosphate + 9.4482e-05 prot_A0A0X8HRM4 => N-acetyl-D-glucosamine 6-phosphate | cytoplasm | - | PCM1 [A0A0X8HRM4_9SACH] | -
phosphoacetylglucosamine mutase (No1) | N-acetyl-D-glucosamine 6-phosphate + 9.4482e-05 prot_A0A0X8HRM4 => N-acetyl-alpha-D-glucosamine 1-phosphate | cytoplasm | - | PCM1 [A0A0X8HRM4_9SACH] | -
phosphomannomutase (reversible) (No1) | D-mannose 6-phosphate + 2.775e-05 prot_A0A109UYP8 => D-mannose 1-phosphate | cytoplasm | - | SEC53 [A0A109UYP8_9SACH] | -
phosphomannomutase (No1) | D-mannose 1-phosphate + 6.3131e-05 prot_A0A109UYP8 => D-mannose 6-phosphate | cytoplasm | - | SEC53 [A0A109UYP8_9SACH] | -
phosphoglycerate mutase (reversible) (No2) | 5.2411e-07 prot_A0A109V0G8 + pmet_r_0893_REV => 3-phosphonato-D-glycerate(3-) | cytoplasm | - | GPM1 [A0A109V0G8_9SACH] | -
malate dehydrogenase, cytoplasmic (reversible) | H+ + NADH + oxaloacetate => (S)-malate + NAD | cytoplasm | 1.1.1.37 | MDH2 [A0A120K0R4_9SACH] | -
fumarase, cytoplasmic (reversible) | (S)-malate => fumarate + H2O | cytoplasm | 4.2.1.2 | FUM1 [A0A0X8HRK6_9SACH] | -
adenylosuccinate lyase (reversible) | AMP + fumarate => adenylo-succinate | cytoplasm | 4.3.2.2 | ADE13 [A0A109UX25_9SACH] | -
adenylosuccinate lyase | adenylo-succinate => AMP + fumarate | cytoplasm | 4.3.2.2 | ADE13 [A0A109UX25_9SACH] | -
argininosuccinate lyase (reversible) | fumarate + L-arginine => (N(omega)-L-arginino)succinic acid | cytoplasm | 4.3.2.1 | ARG4 [YHR018C] | -
argininosuccinate synthase (reversible) | (N(omega)-L-arginino)succinic acid + AMP + diphosphate + H+ => ATP + L-aspartate + L-citrulline | cytoplasm | 6.3.4.5 | ARG1 [A0A120K181_9SACH] | -
phosphoribosyl amino imidazolesuccinocarbozamide synthetase | ATP + L-aspartate + phosphoribosyl-carboxy-aminoimidazole => 5'-phosphoribosyl-4-(N-succinocarboxamide)-5-aminoimidazole + ADP + H+ + phosphate | cytoplasm | 6.3.2.6 | ADE1 [A0A125RE08_9SACH] | -
adenylosuccinate lyase (AICAR) | 5'-phosphoribosyl-4-(N-succinocarboxamide)-5-aminoimidazole => AICAR + fumarate | cytoplasm | 4.3.2.2 | ADE13 [A0A109UX25_9SACH] | -
phosphoribosylaminoimidazolecarboxamide formyltransferase | 10-formyl-THF + AICAR => phosphoribosyl-formamido-carboxamide + THF | cytoplasm | 2.1.2.3, 3.5.4.10 | ADE16 [YLR028C] or AW171_hschr63749 [A0A0X8HUN4_9SACH] | -
inosine monophosphate cyclohydrolase | phosphoribosyl-formamido-carboxamide => H2O + IMP | cytoplasm | 2.1.2.3, 3.5.4.10 | ADE16 [YLR028C] or AW171_hschr63749 [A0A0X8HUN4_9SACH] | -
inosine monophosphate cyclohydrolase (reversible) | H2O + IMP => phosphoribosyl-formamido-carboxamide | cytoplasm | 2.1.2.3, 3.5.4.10 | ADE16 [YLR028C] or AW171_hschr63749 [A0A0X8HUN4_9SACH] | -
phosphoribosylaminoimidazolecarboxamide formyltransferase (reversible) | phosphoribosyl-formamido-carboxamide + THF => 10-formyl-THF + AICAR | cytoplasm | 2.1.2.3, 3.5.4.10 | ADE16 [YLR028C] or AW171_hschr63749 [A0A0X8HUN4_9SACH] | -
glycine hydroxymethyltransferase | L-serine + THF => 5,10-methylenetetrahydrofolate + H2O + L-glycine | cytoplasm | 2.1.2.1 | SHM2 [YLR058C] | -
glycine hydroxymethyltransferase (reversible) | 5,10-methylenetetrahydrofolate + H2O + L-glycine => L-serine + THF | cytoplasm | 2.1.2.1 | SHM2 [YLR058C] | -
L-serine deaminase | L-serine => ammonium + pyruvate | cytoplasm | 4.3.1.17, 4.3.1.19 | CHA1 [A0A109UY57_9SACH] | -
cystathionine beta-synthase (No1) | L-homocysteine + L-serine + 1.292e-05 prot_A0A120K2R5 => H2O + L-cystathionine | cytoplasm | - | CYS4 [A0A120K2R5_9SACH] | -
tryptophan synthase (indoleglycerol phosphate) (No1) | 1-C-(indol-3-yl)glycerol 3-phosphate + L-serine + 0.012456 prot_A0A0X8HU72 => glyceraldehyde 3-phosphate + H2O + L-tryptophan | cytoplasm | - | TRP5 [A0A0X8HU72_9SACH] | -
aspartate kinase (No1) | ATP + L-aspartate + 1.2237e-06 prot_A0A0X8HRB7 => 4-phospho-L-aspartate + ADP | cytoplasm | - | HOM3 [A0A0X8HRB7_9SACH] | -
aspartate-semialdehyde dehydrogenase | 4-phospho-L-aspartate + H+ + NADPH => L-aspartate 4-semialdehyde + NADP(+) + phosphate | cytoplasm | 1.2.1.11 | HOM2 [A0A109UX83_9SACH] | -
homoserine dehydrogenase (NADH) | H+ + L-aspartate 4-semialdehyde + NADH => L-homoserine + NAD | cytoplasm | 1.1.1.3 | HOM6 [A0A0X8HT38_9SACH] | -
homoserine dehydrogenase (NADP) | H+ + L-aspartate 4-semialdehyde + NADPH => L-homoserine + NADP(+) | cytoplasm | 1.1.1.3 | HOM6 [A0A0X8HT38_9SACH] | -
arginase (No1) | H2O + L-arginine + 0.0010288 prot_A0A109UY09 => ornithine + urea | cytoplasm | - | CAR1 [A0A109UY09_9SACH] | -
ornithine carbamoyltransferase | carbamoyl phosphate + ornithine => H+ + L-citrulline + phosphate | cytoplasm | 2.1.3.3 | ARG3 [A0A120K1F7_9SACH] | -
ornithine decarboxylase | H+ + ornithine => CO2 + putrescine | cytoplasm | 4.1.1.17 | SPE1 [A0A109UYY5_9SACH] | -
aspartate transaminase (reversible) (No2) | 4.8393e-07 prot_A0A125RDX8 + pmet_r_0216_REV => 2-oxoglutarate + L-aspartate | cytoplasm | - | AAT1 [A0A125RDX8_9SACH] | -

Subsystem: Biosynthesis of antibiotics